# Amino acid metabolism > degradation > branched-chain amino acid > leucine > methylglutaconyl-CoA hydratase

Organism: Ceratophyllum demersum
Source: MapMan bin assignment (PLAZA 5.0)

Genes assigned to this bin (2):
- CDE06G1267
- CDE06G0094

Identifier: 4.2.7.5.3
Parent bin: Amino acid metabolism > degradation > branched-chain amino acid > leucine
